One subsystem of EMBL GEMs Shewanella oneidensis MR 1, a genome-scale metabolic model of Shewanella oneidensis MR 1: 128 reactions and 77 genes.
The model file names no subsystems; reactions are grouped by the subsystem or pathway that their identifiers have in BiGG, VMH, KEGG or MetaCyc, so a group may be only a fragment of its pathway.

- 2',3'-Cyclic UMP + H2O -> 3'-UMP + H+ in the periplasm. 2',3'-cyclic-nucleotide phosphodiesterase (UMP) (periplasm) (EC 3.1.4.16), encoded by NP_719112.1.
- 3'-UMP + H2O -> Phosphate + Uridine in the periplasm. 3'-nucleotidase (UMP) (periplasm) (EC 3.1.3.6), encoded by NP_719112.1.
- 2',3'-Cyclic CMP + H2O -> 3'-cmp + H+ in the periplasm. 2',3'-cyclic-nucleotide phosphodiesterase (CMP) (periplasm) (EC 3.1.4.16), encoded by NP_719112.1.
- 3'-cmp + H2O -> Cytidine + Phosphate in the periplasm. 3'-nucleotidase (CMP) (periplasm) (EC 3.1.3.6), encoded by NP_719112.1.
- 2',3'-Cyclic AMP + H2O -> 3'-AMP + H+ in the periplasm. 2',3'-cyclic-nucleotide phosphodiesterase (AMP) (periplasm) (EC 3.1.4.16), encoded by NP_719112.1.
- 3'-AMP + H2O -> Adenosine + Phosphate in the periplasm. 3'-nucleotidase (AMP) (periplasm) (EC 3.1.3.6), encoded by NP_719112.1.
- 2',3'-Cyclic GMP + H2O -> 3'-GMP + H+ in the periplasm. 2',3'-cyclic-nucleotide phosphodiesterase (GMP) (periplasm) (EC 3.1.4.16), encoded by NP_719112.1.
- 3'-GMP + H2O -> Guanosine + Phosphate in the periplasm. 3'-nucleotidase (GMP) (periplasm) (EC 3.1.3.6), encoded by NP_719112.1.
- AMP + ATP <-> 2 ADP in the cytosol. Adenylate kinase (EC 2.7.4.3), encoded by NP_717624.1.
- AMP + GTP <-> ADP + GDP in the cytosol. Adentylate kinase (GTP) (EC 2.7.4.4), encoded by NP_717624.1.
- ATP -> CAMP + Diphosphate in the cytosol. Adenylate cyclase (EC 4.6.1.1), encoded by NP_719315.1 or NP_719546.1 or NP_719837.1 or NP_719987.1.
- CAMP + H2O -> AMP + H+ in the cytosol. 3',5'-cyclic-nucleotide phosphodiesterase (EC 3.1.4.53), encoded by NP_716191.1 or NP_717642.1 or NP_719432.1 or NP_719848.1.
- ADPribose + H2O -> AMP + 2 H+ + Alpha-D-Ribose 5-phosphate in the cytosol. ADPribose diphosphatase (EC 3.6.1.13), encoded by NP_715832.1 or NP_717586.1 or NP_718038.1 or NP_719434.1.
- 2 ATP + H+ -> P1,P4-Bis(5'-adenosyl) tetraphosphate + Diphosphate in the cytosol. Ap4A synthetase (EC 2.7.7), encoded by NP_716620.1.
- P1,P4-Bis(5'-adenosyl) tetraphosphate + H2O -> 2 ADP + 2 H+ in the cytosol. Ap4A hydrolase (EC 3.6.1.41), encoded by NP_719183.1.
- ATP + H+ + H2O -> ITP + Ammonium in the cytosol. ATP amine hydrolysis (spontaneous) (EC 3.5.4.18), spontaneous (no gene).
- AMP + ITP <-> ADP + IDP in the cytosol. Adentylate kinase (ITP), encoded by NP_717624.1.
- H2O + ITP -> H+ + IDP + Phosphate in the cytosol. Nucleoside-triphosphatase (ITP) (EC 3.6.1.5), encoded by NP_716224.1 or NP_716546.1.
- H2O + ITP -> H+ + IMP + Diphosphate in the cytosol. Nucleoside triphosphate pyrophosphorylase (itp) (EC 3.6.1.8), encoded by NP_718912.1.
- H2O + IMP -> Inosine + Phosphate in the cytosol. 5'-nucleotidase (IMP) (EC 3.1.3.5), encoded by NP_717608.1 or NP_718988.2.
- ATP + Inosine -> ADP + H+ + IMP in the cytosol. Insosine kinase (EC 2.7.1.73), encoded by NP_717626.1.
- Inosine + Phosphate <-> Hypoxanthine + Alpha-D-Ribose 1-phosphate in the cytosol. Purine-nucleoside phosphorylase (Inosine) (EC 2.4.2.15), encoded by NP_716844.1.
- H2O + Hypoxanthine + Nicotinamide adenine dinucleotide -> H+ + Nicotinamide adenine dinucleotide - reduced + Xanthine in the cytosol. Hypoxanthine dehydrogenase (EC 1.17.1.4), encoded by NP_718613.1 or NP_718614.1 or NP_718616.1.
- Phosphate + Xanthosine <-> Alpha-D-Ribose 1-phosphate + Xanthine in the cytosol. Purine-nucleoside phosphorylase (Xanthosine) (EC 2.4.2.1), encoded by NP_716844.1.
- Adenosine + Phosphate <-> Adenine + Alpha-D-Ribose 1-phosphate in the cytosol. Purine-nucleoside phosphorylase (Adenosine) (EC 2.4.2.1), encoded by NP_716844.1.
- Adenine + 5-Phospho-alpha-D-ribose 1-diphosphate -> AMP + Diphosphate in the cytosol. Adenine phosphoribosyltransferase (EC 2.4.2.8), encoded by NP_717618.2.
- Deoxyadenosine + Phosphate <-> 2-Deoxy-D-ribose 1-phosphate + Adenine in the cytosol. Purine-nucleoside phosphorylase (Deoxyadenosine) (EC 2.4.2.1), encoded by NP_716844.1.
- Deoxyuridine + Phosphate <-> 2-Deoxy-D-ribose 1-phosphate + Uracil in the cytosol. Deoxyuridine phosphorylase (EC 2.4.2.4), encoded by NP_716841.1 or NP_716844.1.
- Deoxyguanosine + Phosphate <-> 2-Deoxy-D-ribose 1-phosphate + Guanine in the cytosol. Purine-nucleoside phosphorylase (Deoxyguanosine) (EC 2.4.2.4), encoded by NP_716844.1.
- Deoxyinosine + Phosphate <-> 2-Deoxy-D-ribose 1-phosphate + Hypoxanthine in the cytosol. Purine-nucleoside phosphorylase (Deoxyinosine) (EC 2.4.2.4), encoded by NP_716844.1.
- Phosphate + Thymidine <-> 2-Deoxy-D-ribose 1-phosphate + Thymine in the cytosol. Thymidine phosphorylase (EC 2.4.2.4), encoded by NP_716841.1.
- Hypoxanthine + 5-Phospho-alpha-D-ribose 1-diphosphate -> IMP + Diphosphate in the cytosol. Hypoxanthine phosphoribosyltransferase (Hypoxanthine) (EC 2.4.2.8), encoded by NP_716438.1 or NP_719339.1.
- Guanine + 5-Phospho-alpha-D-ribose 1-diphosphate -> GMP + Diphosphate in the cytosol. Guanine phosphoribosyltransferase (EC 2.4.2.8), encoded by NP_716438.1 or NP_719339.1.
- ATP + GMP <-> ADP + GDP in the cytosol. Guanylate kinase (GMP:ATP) (EC 2.7.4.8), encoded by NP_716001.1.
- GMP + H2O -> Guanosine + Phosphate in the cytosol. 5'-nucleotidase (GMP) (EC 3.1.3.5), encoded by NP_717608.1 or NP_718871.1 or NP_718988.2.
- ATP + Guanosine -> ADP + GMP + H+ in the cytosol. Guanosine kinase (EC 2.7.1.73), encoded by NP_717626.1.
- Guanosine + Phosphate <-> Guanine + Alpha-D-Ribose 1-phosphate in the cytosol. Purine-nucleoside phosphorylase (Guanosine) (EC 2.4.2.15), encoded by NP_716844.1.
- Phosphate + Uridine <-> Alpha-D-Ribose 1-phosphate + Uracil in the cytosol. Pyrimidine-nucleoside phosphorylase (uracil) (EC 2.4.2.3), encoded by NP_719662.1.
- 5-Phospho-alpha-D-ribose 1-diphosphate + Uracil -> Diphosphate + UMP in the cytosol. Uracil phosphoribosyltransferase (EC 2.4.2.9), encoded by NP_718341.1.
- H2O + UMP -> Phosphate + Uridine in the cytosol. 5'-nucleotidase (UMP) (EC 3.1.3.5), encoded by NP_716012.1 or NP_717608.1 or NP_718871.1 or NP_718988.2.
- GTP + Uridine -> GDP + H+ + UMP in the cytosol. Uridine kinase (GTP:Uridine) (EC 2.7.1.48), encoded by NP_718202.1.
- ATP + UMP <-> ADP + UDP in the cytosol. UMP kinase (EC 2.7.4.4), encoded by NP_717242.1 or NP_717993.1.
- H2O + Nicotinamide adenine dinucleotide + Xanthine -> H+ + Nicotinamide adenine dinucleotide - reduced + Urate in the cytosol. Xanthine dehydrogenase (EC 1.17.1.4), encoded by NP_718613.1 or NP_718614.1 or NP_718616.1.
- 5-Phospho-alpha-D-ribose 1-diphosphate + Xanthine -> Diphosphate + Xanthosine 5'-phosphate in the cytosol. Xanthine phosphoribosyltransferase (EC 2.4.2.8), encoded by NP_716438.1.
- H2O + Xanthosine 5'-phosphate -> Phosphate + Xanthosine in the cytosol. 5'-nucleotidase (XMP) (EC 3.1.3.5), encoded by NP_717608.1 or NP_718871.1 or NP_718988.2.
- Cytosine + H+ + H2O -> Ammonium + Uracil in the cytosol. Cytosine deaminase (EC 3.5.4.1), encoded by NP_717017.1.
- ATP + CMP <-> ADP + CDP in the cytosol. Cytidylate kinase (CMP) (EC 2.7.4.25), encoded by NP_717993.1.
- ATP + CDP <-> ADP + CTP in the cytosol. Nucleoside-diphosphate kinase (ATP:CDP) (EC 2.7.4.6), encoded by NP_717624.1 or NP_717870.1.
- CTP + H2O -> CDP + H+ + Phosphate in the cytosol. Nucleoside-triphosphatase (CTP) (EC 3.6.1.5), encoded by NP_716224.1.
- CDP + Reduced thioredoxin -> DCDP + H2O + Oxidized thioredoxin in the cytosol. Ribonucleoside-diphosphate reductase (CDP) (EC 1.17.4.1), encoded by NP_716044.1 or (NP_718005.1 and NP_718006.1) or (NP_716044.1 and NP_718005.1 and NP_718006.1) or (NP_716089.1 and NP_718005.1 and NP_718006.1).
- ATP + DCMP <-> ADP + DCDP in the cytosol. Cytidylate kinase (dCMP) (EC 2.7.4.25), encoded by NP_717993.1.
- ATP + DCDP <-> ADP + DCTP in the cytosol. Nucleoside-diphosphate kinase (ATP:dCDP) (EC 2.7.4.6), encoded by NP_717624.1 or NP_717870.1.
- DCTP + H+ + H2O -> DUTP + Ammonium in the cytosol. DCTP deaminase (EC 3.5.4.13), encoded by NP_718201.1.
- DUTP + H2O -> DUMP + H+ + Diphosphate in the cytosol. DUTP diphosphatase (EC 3.6.1.23), encoded by NP_719777.1.
- DUMP + H2O -> Deoxyuridine + Phosphate in the cytosol. 5'-nucleotidase (dUMP) (EC 3.1.3.89), encoded by NP_716012.1 or NP_717608.1 or NP_718071.1 or NP_718871.1 or NP_718988.2.
- ATP + Deoxyuridine -> ADP + DUMP + H+ in the cytosol. Deoxyuridine kinase (ATP:Deoxyuridine) (EC 2.7.1.21), encoded by NP_718698.1.
- DUMP + 5,10-Methylenetetrahydrofolate -> 7,8-Dihydrofolate + DTMP in the cytosol. Thymidylate synthase (EC 2.1.1.45), encoded by NP_716955.1 or NP_718009.1.
- ATP + DTMP <-> ADP + DTDP in the cytosol. DTMP kinase (EC 2.7.4.9), encoded by NP_718198.1.
- ATP + DTDP <-> ADP + DTTP in the cytosol. Nucleoside-diphosphate kinase (ATP:dTDP) (EC 2.7.4.6), encoded by NP_717624.1 or NP_717870.1.
- DTTP + H2O -> DTMP + H+ + Diphosphate in the cytosol. Nucleoside triphosphate pyrophosphorylase (dttp) (EC 3.6.1.19), encoded by NP_718995.3.
- DTMP + H2O -> Phosphate + Thymidine in the cytosol. 5'-nucleotidase (dTMP) (EC 3.1.3.89), encoded by NP_716012.1 or NP_717608.1 or NP_718071.1 or NP_718871.1 or NP_718988.2.
- ATP + Thymidine -> ADP + DTMP + H+ in the cytosol. Thymidine kinase (ATP:thymidine) (EC 2.7.1.21), encoded by NP_718698.1.
- ATP + DUMP <-> ADP + DUDP in the cytosol. Uridylate kinase (dUMP) (EC 2.7.4.9), encoded by NP_717242.1.
- ATP + DUDP <-> ADP + DUTP in the cytosol. Nucleoside-diphosphate kinase (ATP:dUDP) (EC 2.7.4.6), encoded by NP_717624.1 or NP_717870.1.
- DCTP + H2O -> DCMP + H+ + Diphosphate in the cytosol. Nucleoside triphosphate pyrophosphorylase (dctp) (EC 3.6.1.65), encoded by NP_718995.3.
- DCMP + H2O -> Deoxycytidine + Phosphate in the cytosol. 5'-nucleotidase (dCMP) (EC 3.1.3.89), encoded by NP_717608.1 or NP_718071.1 or NP_718871.1 or NP_718988.2.
- Deoxycytidine + H+ + H2O -> Deoxyuridine + Ammonium in the cytosol. Deoxycytidine deaminase (EC 3.5.4.5), encoded by NP_718369.1.
- CTP + H2O -> CMP + H+ + Diphosphate in the cytosol. Nucleoside triphosphate pyrophosphorylase (ctp) (EC 3.6.1.8), encoded by NP_718995.3.
- CTP + Reduced thioredoxin -> DCTP + H2O + Oxidized thioredoxin in the cytosol. Ribonucleoside triphosphate reductase  CTP (EC 1.17.4.2), encoded by NP_718406.1.
- CTP + Flavodoxin (reduced) - obsolete -> DCTP + H2O + Flavodoxin (oxidized) - obsolete in the cytosol. Ribonucleoside-triphosphate reductase (CTP) (flavodoxin), encoded by (NP_717920.1 and NP_718406.1) or (NP_716378.1 and NP_717920.1 and NP_718405.1 and NP_718406.1).
- CTP + 2 Flavodoxin reduced + 2 H+ -> DCTP + 2 Flavodoxin semi oxidized + H2O in the cytosol. Ribonucleoside-triphosphate reductase (CTP) (flavodoxin), encoded by (NP_717920.1 and NP_718406.1) or (NP_716378.1 and NP_717920.1 and NP_718405.1 and NP_718406.1).
- 2 GTP -> 2 Diphosphate + Cyclic diguanosine monophosphate in the cytosol. Diguanylate cyclase, encoded by NP_715783.1 or NP_715981.1 or NP_716064.1 or NP_716191.1 or NP_716204.1 or NP_717183.1 or NP_717257.1 or NP_717774.1 or NP_717795.1 or NP_718024.1 or NP_719296.1 or NP_719745.1 or NP_719930.1 or NP_719947.2 or NP_719978.1 or YP_007001418.1.
- GTP + H+ + H2O -> Ammonium + XTP in the cytosol. GTP amine hydrolysis (spontaneous), spontaneous (no gene).
- H2O + XTP -> H+ + Diphosphate + Xanthosine 5'-phosphate in the cytosol. Nucleoside triphosphate pyrophosphorylase (xtp) (EC 3.6.1.66), encoded by NP_718912.1.
- GTP -> 3',5'-Cyclic GMP + Diphosphate in the cytosol. Guanylate cyclase (EC 4.6.1.2), encoded by NP_719987.1.
- 3',5'-Cyclic GMP + H2O -> GMP + H+ in the cytosol. 3',5'-cyclic-nucleotide phosphodiesterase (EC 3.1.4.35), encoded by NP_717642.1 or NP_719432.1 or NP_719848.1.
- H2O + 5-Phosphoguanylyl(3->5)guanosine -> 2 GMP + H+ in the cytosol. Linear diguanylate phosphodiesterase, no gene assigned.
- ATP + GDP <-> ADP + GTP in the cytosol. Nucleoside-diphosphate kinase (ATP:GDP) (EC 2.7.4.6), encoded by NP_717624.1 or NP_717870.1.
- ATP + UDP <-> ADP + UTP in the cytosol. Nucleoside-diphosphate kinase (ATP:UDP) (EC 2.7.4.6), encoded by NP_717624.1 or NP_717870.1.
- H2O + UTP -> H+ + Diphosphate + UMP in the cytosol. Nucleoside triphosphate pyrophosphorylase (utp) (EC 3.6.1.8), encoded by NP_718995.3.
- Reduced thioredoxin + UTP -> DUTP + H2O + Oxidized thioredoxin in the cytosol. Ribonucleoside triphosphate reductase  UTP (EC 1.17.4.2), encoded by NP_718406.1.
- UTP + Flavodoxin (reduced) - obsolete -> DUTP + H2O + Flavodoxin (oxidized) - obsolete in the cytosol. Ribonucleoside-triphosphate reductase (UTP) (flavodoxin), encoded by (NP_717920.1 and NP_718406.1) or (NP_716378.1 and NP_717920.1 and NP_718405.1 and NP_718406.1).
- 2 Flavodoxin reduced + 2 H+ + UTP -> DUTP + 2 Flavodoxin semi oxidized + H2O in the cytosol. Ribonucleoside-triphosphate reductase (UTP) (flavodoxin), encoded by (NP_717920.1 and NP_718406.1) or (NP_716378.1 and NP_717920.1 and NP_718405.1 and NP_718406.1).
- ATP + H+ + Nicotinate D-ribonucleotide <-> Deamino-NAD+ + Diphosphate in the cytosol. Nicotinate-nucleotide adenylyltransferase (EC 2.7.7.18), encoded by NP_716796.1.
- H2O + Xanthosine 5'-phosphate -> Phosphate + Xanthosine in the periplasm. 5'-nucleotidase (XMP) (EC 3.1.3.5), encoded by NP_717608.1.
- H2O + IMP -> Inosine + Phosphate in the periplasm. 5'-nucleotidase (IMP) (EC 3.1.3.5), encoded by NP_717608.1.
- DIMP + H2O -> Deoxyinosine + Phosphate in the periplasm. 5'-nucleotidase (dIMP) (periplasm), encoded by NP_717608.1.
- DUMP + H2O -> Deoxyuridine + Phosphate in the periplasm. 5'-nucleotidase (dUMP) (EC 3.1.3.89), encoded by NP_717608.1.
- H2O + UMP -> Phosphate + Uridine in the periplasm. 5'-nucleotidase (UMP) (EC 3.1.3.5), encoded by NP_717608.1.
- DCMP + H2O -> Deoxycytidine + Phosphate in the periplasm. 5'-nucleotidase (dCMP) (EC 3.1.3.89), encoded by NP_717608.1.
- CMP + H2O -> Cytidine + Phosphate in the cytosol. 5'-nucleotidase (CMP) (EC 3.1.3.91), encoded by NP_717608.1 or NP_718871.1 or NP_718988.2.
- Cytidine + H+ + H2O -> Ammonium + Uridine in the cytosol. Cytidine deaminase (EC 3.5.4.5), encoded by NP_718369.1.
- Cytidine + GTP -> CMP + GDP + H+ in the cytosol. Cytidine kinase (GTP) (EC 2.7.1.48), encoded by NP_718202.1.
- CMP + H2O -> Cytidine + Phosphate in the periplasm. 5'-nucleotidase (CMP) (EC 3.1.3.91), encoded by NP_717608.1.
- DTMP + H2O -> Phosphate + Thymidine in the periplasm. 5'-nucleotidase (dTMP) (EC 3.1.3.89), encoded by NP_717608.1.
- DAMP + H2O -> Deoxyadenosine + Phosphate in the periplasm. 5'-nucleotidase (dAMP) (EC 3.1.3.89), encoded by NP_717608.1.
- AMP + H2O -> Adenosine + Phosphate in the cytosol. 5'-nucleotidase (AMP) (EC 3.1.3.5), encoded by NP_717608.1 or NP_718871.1 or NP_718988.2.
- Adenosine + H+ + H2O -> Inosine + Ammonium in the cytosol. Adenosine deaminase (EC 3.5.4.4), encoded by NP_720247.1.
- Adenosine + ATP -> ADP + AMP + H+ in the cytosol. Adenosine kinase (EC 2.7.1.74), encoded by NP_717624.1.
- AMP + H2O -> Adenosine + Phosphate in the periplasm. 5'-nucleotidase (AMP) (EC 3.1.3.5), encoded by NP_717608.1.
- DGMP + H2O -> Deoxyguanosine + Phosphate in the periplasm. 5'-nucleotidase (dGMP) (EC 3.1.3.89), encoded by NP_717608.1.
- GMP + H2O -> Guanosine + Phosphate in the periplasm. 5'-nucleotidase (GMP) (EC 3.1.3.5), encoded by NP_717608.1.
- GTP + H2O -> GDP + H+ + Phosphate in the cytosol. Nucleoside-triphosphatase (GTP) (EC 3.6.5.6), encoded by NP_716224.1.
- GTP + H2O -> GMP + H+ + Diphosphate in the cytosol. Nucleoside triphosphate pyrophosphorylase (gtp) (EC 3.6.1.8), encoded by NP_716048.1 or NP_718995.3.
- ATP + H2O -> AMP + H+ + Diphosphate in the cytosol. Nucleoside triphosphate pyrophosphorylase (atp) (EC 3.6.1.8), encoded by NP_718995.3.
- GTP + H2O -> Guanosine + Inorganic triphosphate in the cytosol. Nucleoside triphosphate tripolyhydrolase, encoded by NP_718072.1.
- ADP + Reduced thioredoxin -> DADP + H2O + Oxidized thioredoxin in the cytosol. Ribonucleoside-diphosphate reductase (ADP) (EC 1.17.4.1), encoded by NP_716044.1 or (NP_718005.1 and NP_718006.1) or (NP_716044.1 and NP_718005.1 and NP_718006.1) or (NP_716089.1 and NP_718005.1 and NP_718006.1).
- ATP + DAMP <-> ADP + DADP in the cytosol. Deoxyadenylate kinase (EC 2.7.4.3), encoded by NP_717624.1 or YP_007001337.1.
- ATP + DADP <-> ADP + DATP in the cytosol. Nucleoside-diphosphate kinase (ATP:dADP) (EC 2.7.4.6), encoded by NP_717624.1 or NP_717870.1.
- DATP + H+ + H2O -> DITP + Ammonium in the cytosol. DATP amine hydrolysis (spontaneous), spontaneous (no gene).
- DITP + H2O -> DIMP + H+ + Diphosphate in the cytosol. Nucleoside triphosphate pyrophosphorylase (ditp) (EC 3.6.1.66), encoded by NP_718912.1.
- DIMP + H2O -> Deoxyinosine + Phosphate in the cytosol. 5'-nucleotidase (dIMP), encoded by NP_718071.1 or NP_718988.2.
- DATP + H2O -> DAMP + H+ + Diphosphate in the cytosol. Nucleoside triphosphate pyrophosphorylase (datp) (EC 3.6.1.19), encoded by NP_718995.3.
- DAMP + H2O -> Deoxyadenosine + Phosphate in the cytosol. 5'-nucleotidase (dAMP) (EC 3.1.3.89), encoded by NP_717608.1 or NP_718071.1 or NP_718871.1 or NP_718988.2.
- Deoxyadenosine + H+ + H2O -> Deoxyinosine + Ammonium in the cytosol. Deoxyadenosine deaminase (EC 3.5.4.4), encoded by NP_720247.1.
- GDP + Reduced thioredoxin -> DGDP + H2O + Oxidized thioredoxin in the cytosol. Ribonucleoside-diphosphate reductase (GDP) (EC 1.17.4.1), encoded by NP_716044.1 or (NP_718005.1 and NP_718006.1) or (NP_716044.1 and NP_718005.1 and NP_718006.1) or (NP_716089.1 and NP_718005.1 and NP_718006.1).
- ATP + DGMP <-> ADP + DGDP in the cytosol. Deoxyguanylate kinase (dGMP:ATP) (EC 2.7.4.8), encoded by NP_716001.1.
- ATP + DGDP <-> ADP + DGTP in the cytosol. Nucleoside-diphosphate kinase (ATP:dGDP) (EC 2.7.4.6), encoded by NP_717624.1 or NP_717870.1.
- DGTP + H2O -> DGMP + H+ + Diphosphate in the cytosol. Nucleoside triphosphate pyrophosphorylase (dgtp) (EC 3.6.1.19), encoded by NP_716048.1 or NP_718995.3.
- DGMP + H2O -> Deoxyguanosine + Phosphate in the cytosol. 5'-nucleotidase (dGMP) (EC 3.1.3.89), encoded by NP_717608.1 or NP_718071.1 or NP_718871.1 or NP_718988.2.
- DGTP + H2O -> Deoxyguanosine + Inorganic triphosphate in the cytosol. Nucleoside triphosphate tripolyhydrolase (EC 3.1.5.1), encoded by NP_718072.1.
- Reduced thioredoxin + UDP -> DUDP + H2O + Oxidized thioredoxin in the cytosol. Ribonucleoside-diphosphate reductase (UDP) (EC 1.17.4.1), encoded by NP_716044.1 or (NP_718005.1 and NP_718006.1) or (NP_716044.1 and NP_718005.1 and NP_718006.1) or (NP_716089.1 and NP_718005.1 and NP_718006.1).
- ATP + Reduced thioredoxin -> DATP + H2O + Oxidized thioredoxin in the cytosol. Ribonucleoside triphosphate reductase  ATP (EC 1.17.4.2), encoded by NP_718406.1.
- ATP + Flavodoxin (reduced) - obsolete -> DATP + H2O + Flavodoxin (oxidized) - obsolete in the cytosol. Ribonucleoside-triphosphate reductase (ATP) (flavodoxin), encoded by (NP_717920.1 and NP_718406.1) or (NP_716378.1 and NP_717920.1 and NP_718405.1 and NP_718406.1).
- ATP + 2 Flavodoxin reduced + 2 H+ -> DATP + 2 Flavodoxin semi oxidized + H2O in the cytosol. Ribonucleoside-triphosphate reductase (ATP) (flavodoxin), encoded by (NP_717920.1 and NP_718406.1) or (NP_716378.1 and NP_717920.1 and NP_718405.1 and NP_718406.1).
- GTP + Reduced thioredoxin -> DGTP + H2O + Oxidized thioredoxin in the cytosol. Ribonucleoside triphosphate reductase  GTP (EC 1.17.4.2), encoded by NP_718406.1.
- GTP + Flavodoxin (reduced) - obsolete -> DGTP + H2O + Flavodoxin (oxidized) - obsolete in the cytosol. Ribonucleoside-triphosphate reductase (GTP) (flavodoxin), encoded by (NP_717920.1 and NP_718406.1) or (NP_716378.1 and NP_717920.1 and NP_718405.1 and NP_718406.1).
- 2 Flavodoxin reduced + GTP + 2 H+ -> DGTP + 2 Flavodoxin semi oxidized + H2O in the cytosol. Ribonucleoside-triphosphate reductase (GTP) (flavodoxin), encoded by (NP_717920.1 and NP_718406.1) or (NP_716378.1 and NP_717920.1 and NP_718405.1 and NP_718406.1).

Genes: NP_719112.1, NP_720247.1, NP_717624.1, NP_719315.1, NP_719546.1, NP_719837.1, NP_719987.1, NP_715832.1, NP_717586.1, NP_718038.1, NP_719434.1, NP_717618.2, NP_719183.1, NP_716620.1, NP_717017.1, NP_718369.1, NP_718202.1, NP_717993.1, YP_007001337.1, NP_718201.1, NP_716001.1, NP_715783.1, NP_715981.1, NP_716064.1, NP_716191.1, NP_716204.1, NP_717183.1, NP_717257.1, NP_717774.1, NP_717795.1, NP_718024.1, NP_719296.1, NP_719745.1, NP_719930.1, NP_719947.2, NP_719978.1, YP_007001418.1, NP_718198.1, NP_718698.1, NP_716841.1, NP_716844.1, NP_719777.1, NP_717626.1, NP_716438.1, NP_719339.1, NP_718613.1, NP_718614.1, NP_718616.1, NP_717870.1, NP_716796.1, NP_716012.1, NP_717608.1, NP_718071.1, NP_718871.1, NP_718988.2, NP_716224.1, NP_716546.1, NP_716048.1, NP_718995.3, NP_718912.1, NP_718072.1, NP_717642.1, NP_719432.1, NP_719848.1, NP_719662.1, NP_716044.1, NP_718005.1, NP_718006.1, NP_716089.1, NP_718406.1, NP_717920.1, NP_716378.1, NP_718405.1, NP_716955.1, NP_718009.1, NP_717242.1, NP_718341.1

Subsystem: Nucleotide Salvage Pathway